IRAK1 recruits IKK complex

Organism: Bos taurus
Source: Reactome R-BTA-937039; GO: positive regulation of canonical NF-kappaB signal transduction (GO:0043123)

Inferred computationally, by protein orthology, from the curated human pathway; names of forms and residue numbers follow that pathway's proteins.

PMID: 12856330, 14625308, 15767370, 14661019, 16477006, 18347055, 15695821, 18276832

Part of: MyD88 cascade initiated on plasma membrane; MyD88:MAL(TIRAP) cascade initiated on plasma membrane

Steps in order:

Reaction 1: Pellino binds hp-IRAK1:TRAF6
Equation: p-Pellino-1,2,(3) [cytosol] + TRAF6:hp-IRAK1 [plasma membrane] -> TRAF6:hp-IRAK1:Pellino [plasma membrane]
Where:
  p-Pellino-1,2,(3) = any of phospho-PELI1, p-PELI2 homologue F1MNJ6, p-PELI3
  phospho-PELI1: with phosphorylated residue
  p-PELI2 homologue F1MNJ6: with phosphorylated residue
  p-PELI3: with phosphorylated residue
  TRAF6:hp-IRAK1 = complex of TRAF6, p-2S,S376,T,T209,T387-IRAK1
  p-2S,S376,T,T209,T387-IRAK1: with O-phospho-L-threonine at 387, O-phospho-L-serine at 376, O-phospho-L-threonine at 209, 2 x O-phospho-L-serine, O-phospho-L-threonine
  TRAF6:hp-IRAK1:Pellino = complex of p-Pellino-1,2,(3), TRAF6:hp-IRAK1
PMID: 12860405, 12496252, 18326498, 15917247, 17997719, 16884718, 17675297, 19022706
Leads to: step 2

Reaction 2: IRAK1 phosphorylates Pellino
Equation: TRAF6:hp-IRAK1:Pellino [plasma membrane] + ATP [cytosol] -> TRAF6:hp-IRAK1:Pellino [plasma membrane] + ADP [cytosol]
Catalysed by: TRAF6:hp-IRAK1:Pellino [plasma membrane], protein kinase activity (active unit: p-2S,S376,T,T209,T387-IRAK1)
PMID: 17997719, 19264966, 17675297
Leads to: step 3

Reaction 3: Pellino ubiquitinates hp-IRAK1
Equation: TRAF6:hp-IRAK1:Pellino [plasma membrane] + 2 K63polyUb [cytosol] + UBE2N:UBE2V1 [cytosol] -> p-Pellino-1,2,(3) [cytosol] + K63-linked polyUb p-IRAK1:TRAF6 [cytosol] + UBE2N:UBE2V1 [cytosol]
Catalysed by: TRAF6:hp-IRAK1:Pellino [plasma membrane], ubiquitin-ubiquitin ligase activity (active unit: p-Pellino-1,2,(3))
Where:
  UBE2N:UBE2V1 = complex of UBE2N, UBE2V1
  K63-linked polyUb p-IRAK1:TRAF6 = complex of phospho-K63polyUb-hp-IRAK1 {O-phospho-L-threonine at 209, O-phospho-L-serine at 376, O-phospho-L-threonine at 387, O-phospho-L-threonine, 2 x O-phospho-L-serine, ubiquitinylated lysine at 134, ubiquitinylated lysine at 160}, TRAF6
PMID: 18180283, 18724939, 18326498, 17997719, 16884718, 17675297, 18347055, 19022706
Leads to: step 4

Reaction 4: NEMO subunit of IKK complex binds to activated IRAK1
Equation: K63-linked polyUb p-IRAK1:TRAF6 + CHUK:IKBKB:IKBKG -> TRAF6:K63-linked polyUb p-IRAK1:IKK complex
Location: cytosol
Where:
  CHUK:IKBKB:IKBKG = complex of CHUK, IKBKB, IKBKG
  TRAF6:K63-linked polyUb p-IRAK1:IKK complex = complex of K63-linked polyUb p-IRAK1:TRAF6, CHUK:IKBKB:IKBKG
PMID: 18180283, 16603398, 16547522, 18347055, 19022706

Genes (10): CHUK, F1MNJ6, IKBKB, IKBKG, IRAK1, PELI1, PELI3, TRAF6, UBE2N, UBE2V1